Pathway: Bacterial chemotaxis - Bradyrhizobium quebecense
KEGG pathway bqb02030
Organism: Bradyrhizobium quebecense (Prokaryotes > Bacteria > Alphaproteobacteria > Bradyrhizobium)
Derived from the reference map by orthology, which does not show that the pathway is active here.
Class: Cellular Processes > Cell motility

[Interactions and regulation (reference wiring, genes placed by orthology)]
* J4P68_0010190 [cheA]/J4P68_0017860 [cheA] activates J4P68_0010180 [cheY]/J4P68_0011900 [cheY]/J4P68_0017850 [cheY] and J4P68_0010175 [cheB] by phosphorylation.
* J4P68_0010175 [cheB] activates and inhibits J4P68_0013195 [mcp] group (J4P68_0013195 [mcp], J4P68_0013320 [mcp], J4P68_0013325 [mcp], J4P68_0015475 [mcp], J4P68_0016180 [mcp], J4P68_0017570 [mcp], J4P68_0027000 [mcp], J4P68_0031825 [mcp], J4P68_0032110 [mcp], J4P68_0035460 [mcp], J4P68_0037655 [mcp]) by demethylation.
* J4P68_0013195 [mcp] group activates the complex of J4P68_0010185 [cheW]/J4P68_0017855 [cheW] + J4P68_0010190 [cheA]/J4P68_0017860 [cheA].
* J4P68_0010180 [cheY]/J4P68_0011900 [cheY]/J4P68_0017850 [cheY] acts indirectly on the complex of fliN + fliM + fliG.
* The complex of fliN + fliM + fliG acts indirectly on the complex of J4P68_0035510 [motA] + J4P68_0035515 [motB].
* J4P68_0010170 [cheR]/J4P68_0017845 [cheR] activates and inhibits J4P68_0013195 [mcp] group by methylation.
* J4P68_0012110 [cheZ] inhibits J4P68_0010180 [cheY]/J4P68_0011900 [cheY]/J4P68_0017850 [cheY] by dephosphorylation.
* fliN inhibits J4P68_0010180 [cheY]/J4P68_0011900 [cheY]/J4P68_0017850 [cheY] by dephosphorylation.
* D-Ribose activates J4P68_0000970 [rbsB] group (J4P68_0000970 [rbsB], J4P68_0016525 [rbsB], J4P68_0028025 [rbsB], J4P68_0028055 [rbsB], J4P68_0029530 [rbsB], J4P68_0033360 [rbsB]).

[Genes]
* J4P68_0013195: PAS domain-containing methyl-accepting chemotaxis protein [K03406]
* J4P68_0013320: methyl-accepting chemotaxis protein [K03406]
* J4P68_0013325: methyl-accepting chemotaxis protein [K03406]
* J4P68_0015475: methyl-accepting chemotaxis protein [K03406]
* J4P68_0016180: methyl-accepting chemotaxis protein [K03406]
* J4P68_0017570: methyl-accepting chemotaxis protein [K03406]
* J4P68_0027000: methyl-accepting chemotaxis protein [K03406]
* J4P68_0031825: methyl-accepting chemotaxis protein [K03406]
* J4P68_0032110: methyl-accepting chemotaxis protein [K03406]
* J4P68_0035460: methyl-accepting chemotaxis protein [K03406]
* J4P68_0037655: methyl-accepting chemotaxis protein [K03406]
* J4P68_0000970: sugar ABC transporter substrate-binding protein [K10439]
* J4P68_0016525: sugar ABC transporter substrate-binding protein [K10439]
* J4P68_0028025: sugar-binding protein [K10439]
* J4P68_0028055: sugar-binding protein [K10439]
* J4P68_0029530: substrate-binding domain-containing protein [K10439]
* J4P68_0033360: sugar ABC transporter substrate-binding protein [K10439]
* J4P68_0010190: hybrid sensor histidine kinase/response regulator [K03407; EC 2.7.13.3]
* J4P68_0017860: hybrid sensor histidine kinase/response regulator [K03407; EC 2.7.13.3]
* J4P68_0010185: chemotaxis protein CheW [K03408]
* J4P68_0017855: chemotaxis protein CheW [K03408]
* J4P68_0010180: response regulator [K03413]
* J4P68_0011900: response regulator [K03413]
* J4P68_0017850: response regulator [K03413]
* J4P68_0012110: protein phosphatase CheZ [K03414]
* J4P68_0010175: chemotaxis response regulator protein-glutamate methylesterase [K03412; EC 3.1.1.61, 3.5.1.44]
* J4P68_0010170: protein-glutamate O-methyltransferase CheR [K00575; EC 2.1.1.80]
* J4P68_0017845: protein-glutamate O-methyltransferase CheR [K00575; EC 2.1.1.80]
* fliG (J4P68_0027205): flagellar motor switch protein FliG [K02410]
* fliM (J4P68_0005895): flagellar motor switch protein FliM [K02416]
* fliN (J4P68_0002565): flagellar motor switch protein FliN [K02417]
* fliN (J4P68_0027195): flagellar motor switch protein FliN [K02417]
* J4P68_0035510: MotA/TolQ/ExbB proton channel family protein [K02556]
* J4P68_0035515: flagellar motor protein MotB [K02557]
